A KEGG organism pathway
Organism: Modestobacter sp. L9-4 (Prokaryotes > Bacteria > Actinomycetota > Modestobacter)
Derived from the reference map by orthology, which does not show that the pathway is active here.
Only part of this genome's gene assignments is listed here.

Genes:
- KUM42_04735: dihydrofolate reductase [K00287; EC 1.5.1.3]
- metH (KUM42_00755): 5-methyltetrahydrofolate--homocysteine methyltransferase [K00548; EC 2.1.1.13]

Name of this pathway: Folate transport and metabolism - Modestobacter sp. L9-4
KEGG pathway mom04981
Class: Organismal Systems > Digestive system
